Chlorophyll degradation in Chloropicon primus

Class: Porphyrin-containing compound metabolism. Proteins placed by automatic annotation (unreviewed entries).

Other members. Genes: A3770_12p66800 (A0A5B8MX53)
